Pyridoxine 5'-phosphate biosynthesis in Spirosoma endophyticum

Class: Cofactor biosynthesis. Proteins placed by automatic annotation (unreviewed entries).

Sub-pathway: pyridoxine 5'-phosphate from D-erythrose 4-phosphate
Step 5 of 5: pyridoxine 5'-phosphate synthase (EC 2.6.99.2). Genes: pdxJ (SAMN05216167_1293, A0A1I2G105)
  3-amino-2-oxopropyl phosphate + 1-deoxy-D-xylulose 5-phosphate = pyridoxine 5'-phosphate + phosphate + 2 H2O + H(+) [RHEA:15265]
